EMBL GEMs Dethiosulfovibrio salsuginis USBA 82: Glycolysis / Gluconeogenesis
Organism: Dethiosulfovibrio salsuginis USBA 82
20 reactions and 25 genes.
The model file names no subsystems; reactions are grouped by the subsystem or pathway that their identifiers have in BiGG, VMH, KEGG or MetaCyc, so a group may be only a fragment of its pathway.

- D-Glycerate 2-phosphate ⇌ H2O + Phosphoenolpyruvate in the cytosol. Enolase (EC 4.2.1.11), encoded by WP_085544329.1.
- ADP + H+ + Phosphoenolpyruvate → ATP + Pyruvate in the cytosol. Pyruvate kinase (EC 2.7.1.40), encoded by WP_085545349.1.
- ATP + H2O + Pyruvate → AMP + 2 H+ + Phosphoenolpyruvate + Phosphate in the cytosol. Phosphoenolpyruvate synthase (EC 2.7.9.2), encoded by WP_085545040.1.
- NAD+ + Dihydrolipolprotein → H+ + NADH + Lipoylprotein in the cytosol. Glycine-cleavage complex (EC 1.8.1.4), encoded by WP_085544970.1 or WP_085545298.1 or (WP_085544077.1 and WP_085544078.1 and WP_085544079.1 and WP_085545298.1).
- D-Glycerate 2-phosphate ⇌ 3-Phospho-D-glycerate in the cytosol. Phosphoglycerate mutase (EC 5.4.2.12), encoded by WP_085544144.1 or WP_085544581.1 or WP_085545451.1 or WP_085545546.1.
- 3-Phospho-D-glycerate + ATP ⇌ 3-Phospho-D-glyceroyl phosphate + ADP in the cytosol. Phosphoglycerate kinase (EC 2.7.2.3), encoded by WP_085543440.1.
- Glyceraldehyde 3-phosphate + NAD+ + Phosphate ⇌ 3-Phospho-D-glyceroyl phosphate + H+ + NADH in the cytosol. Glyceraldehyde-3-phosphate dehydrogenase (EC 1.2.1.59), encoded by WP_085543441.1.
- 3-Phospho-D-glyceroyl phosphate + H+ + NADPH → Glyceraldehyde 3-phosphate + NADP+ + Phosphate in the cytosol. Glyceraldehyde-3-phosphate dehydrogenase (NAD(P)+) (phosphorylating) (EC 1.2.1.59), encoded by WP_085543441.1.
- D-Fructose 1,6-bisphosphate ⇌ Dihydroxyacetone phosphate + Glyceraldehyde 3-phosphate in the cytosol. Fructose-bisphosphate aldolase (EC 4.1.2.13), encoded by WP_085544343.1.
- Dihydroxyacetone phosphate ⇌ Glyceraldehyde 3-phosphate in the cytosol. Triose-phosphate isomerase (EC 5.3.1.1), encoded by WP_085543439.1 or WP_085543440.1.
- D-Fructose 1,6-bisphosphate + H2O → D-Fructose 6-phosphate + Phosphate in the cytosol. Fructose-bisphosphatase (EC 3.1.3.11), encoded by WP_085543494.1.
- ATP + D-Fructose 6-phosphate → ADP + D-Fructose 1,6-bisphosphate + H+ in the cytosol. Phosphofructokinase (EC 2.7.1.11), encoded by WP_085544915.1.
- D-Glucose 6-phosphate ⇌ D-Fructose 6-phosphate in the cytosol. Glucose-6-phosphate isomerase (EC 5.3.1.9), encoded by WP_085544442.1.
- D-Glucose 6-phosphate + H2O → D-Glucose + Phosphate in the cytosol. Glucose-6-phosphate phosphatase (EC 3.1.3.9), encoded by WP_085544506.1.
- ATP + D-Glucose → ADP + D-Glucose 6-phosphate + H+ in the cytosol. Hexokinase (D-glucose:ATP) (EC 2.7.1.2), encoded by WP_085545146.1.
- Glycogen → Branching glycogen in the cytosol. 1,4-alpha-glucan branching enzyme (glycogen -> bglycogen) (EC 2.4.1.18), encoded by WP_085545567.1.
- Branching glycogen + Phosphate → D-Glucose 1-phosphate in the cytosol. Glycogen phosphorylase (EC 2.4.1.1), no gene assigned.
- ATP + D-Glucose 1-phosphate + H+ → ADPglucose + Diphosphate in the cytosol. Glucose-1-phosphate adenylyltransferase (EC 2.7.7.27), encoded by WP_085545563.1.
- ADPglucose → ADP + Glycogen + H+ in the cytosol. Glycogen synthase (ADPGlc) (EC 2.4.1.21), encoded by WP_085545564.1.
- Glycogen + Phosphate → D-Glucose 1-phosphate in the cytosol. Glycogen phosphorylase, encoded by WP_085545565.1 or WP_085545567.1.

Genes: WP_085544329.1, WP_085544343.1, WP_085543494.1, WP_085544506.1, WP_085543441.1, WP_085544970.1, WP_085545298.1, WP_085544077.1, WP_085544078.1, WP_085544079.1, WP_085545567.1, WP_085545565.1, WP_085545564.1, WP_085545563.1, WP_085545146.1, WP_085544915.1, WP_085544442.1, WP_085543440.1, WP_085544144.1, WP_085544581.1, WP_085545451.1, WP_085545546.1, WP_085545040.1, WP_085545349.1, WP_085543439.1